4-aminobutanoate degradation in Seriola lalandi dorsalis

Class: Amino-acid degradation. Proteins placed by automatic annotation (unreviewed entries).

Member: succinate-semialdehyde dehydrogenase (NAD(+)) (EC 1.2.1.24); succinate-semialdehyde dehydrogenase [NAD(P)(+)] (EC 1.2.1.16). Genes: ENSSLDG00000009066.1 (A0A3B4X6P0)
  succinate semialdehyde + NAD(+) + H2O = succinate + NADH + 2 H(+) [RHEA:13217]
